Peptidoglycan biosynthesis in Cystobacter ferrugineus

Class: Cell wall biogenesis. Proteins placed by automatic annotation (unreviewed entries).

Member: D-alanine--D-alanine ligase (EC 6.3.2.4). Genes: ddl (BON30_44615, A0A1L9AW27), ddl (BON30_38145, A0A1L9AZD3)
  2 D-alanine + ATP = D-alanyl-D-alanine + ADP + phosphate + H(+) [RHEA:11224]
Member: UDP-N-acetylmuramate dehydrogenase (EC 1.3.1.98). Genes: murB (BON30_44620, A0A1L9AW25)
  UDP-N-acetyl-alpha-D-muramate + NADP(+) = UDP-N-acetyl-3-O-(1-carboxyvinyl)-alpha-D-glucosamine + NADPH + H(+) [RHEA:12248]
Member: glutamate racemase (EC 5.1.1.3). Genes: murI (BON30_38275, A0A1L9AZQ2)
  L-glutamate = D-glutamate [RHEA:12813]
Member: UDP-N-acetylmuramoyl-L-alanine--D-glutamate ligase (EC 6.3.2.9). Genes: murD (BON30_44640, A0A1L9AW28)
  UDP-N-acetyl-alpha-D-muramoyl-L-alanine + D-glutamate + ATP = UDP-N-acetyl-alpha-D-muramoyl-L-alanyl-D-glutamate + ADP + phosphate + H(+) [RHEA:16429]
Member: UDP-N-acetylglucosamine 1-carboxyvinyltransferase (EC 2.5.1.7). Genes: murA (BON30_24550, A0A1L9B7S6)
  phosphoenolpyruvate + UDP-N-acetyl-alpha-D-glucosamine = UDP-N-acetyl-3-O-(1-carboxyvinyl)-alpha-D-glucosamine + phosphate [RHEA:18681]
Member: UDP-N-acetylmuramate--L-alanine ligase (EC 6.3.2.8). Genes: murC (BON30_44625, A0A1L9AW22)
  UDP-N-acetyl-alpha-D-muramate + L-alanine + ATP = UDP-N-acetyl-alpha-D-muramoyl-L-alanine + ADP + phosphate + H(+) [RHEA:23372]
Member: UDP-N-acetylmuramoyl-L-alanyl-D-glutamate--2,6-diaminopimelate ligase (EC 6.3.2.13). Genes: murE (BON30_44655, A0A1L9AW30)
  UDP-N-acetyl-alpha-D-muramoyl-L-alanyl-D-glutamate + meso-2,6-diaminopimelate + ATP = UDP-N-acetyl-alpha-D-muramoyl-L-alanyl-gamma-D-glutamyl-meso-2,6-diaminopimelate + ADP + phosphate + H(+) [RHEA:23676]
Member: peptidoglycan glycosyltransferase (EC 2.4.99.28). Genes: mtgA (BON30_43165, A0A1L9AXB2), rodA (BON30_19335, A0A1L9BBK0), BON30_13860 (A0A1L9BCZ8), BON30_09065 (A0A1L9BFQ0), BON30_06050 (A0A1L9BKG0)
  [GlcNAc-(1->4)-Mur2Ac(oyl-L-Ala-gamma-D-Glu-L-Lys-D-Ala-D-Ala)](n)-di-trans,octa-cis-undecaprenyl diphosphate + beta-D-GlcNAc-(1->4)-Mur2Ac(oyl-L-Ala-gamma-D-Glu-L-Lys-D-Ala-D-Ala)-di-trans,octa-cis-undecaprenyl diphosphate = [GlcNAc-(1->4)-Mur2Ac(oyl-L-Ala-gamma-D-Glu-L-Lys-D-Ala-D-Ala)](n+1)-di-trans,octa-cis-undecaprenyl diphosphate + di-trans,octa-cis-undecaprenyl diphosphate + H(+) [RHEA:23708]
Member: UDP-N-acetylmuramoyl-tripeptide--D-alanyl-D-alanine ligase (EC 6.3.2.10). Genes: murF (BON30_44650, A0A1L9AW57)
  D-alanyl-D-alanine + UDP-N-acetyl-alpha-D-muramoyl-L-alanyl-gamma-D-glutamyl-meso-2,6-diaminopimelate + ATP = UDP-N-acetyl-alpha-D-muramoyl-L-alanyl-gamma-D-glutamyl-meso-2,6-diaminopimeloyl-D-alanyl-D-alanine + ADP + phosphate + H(+) [RHEA:28374]
Member: phospho-N-acetylmuramoyl-pentapeptide-transferase (EC 2.7.8.13). Genes: mraY (BON30_44645, A0A1L9AW47)
  UDP-N-acetyl-alpha-D-muramoyl-L-alanyl-gamma-D-glutamyl-meso-2,6-diaminopimeloyl-D-alanyl-D-alanine + di-trans,octa-cis-undecaprenyl phosphate = di-trans,octa-cis-undecaprenyl diphospho-N-acetyl-alpha-D-muramoyl-L-alanyl-D-glutamyl-meso-2,6-diaminopimeloyl-D-alanyl-D-alanine + UMP [RHEA:28386]
Member: undecaprenyldiphospho-muramoylpentapeptide beta-N-acetylglucosaminyltransferase (EC 2.4.1.227). Genes: murG (BON30_44630, A0A1L9AWB4)
  di-trans,octa-cis-undecaprenyl diphospho-N-acetyl-alpha-D-muramoyl-L-alanyl-D-glutamyl-meso-2,6-diaminopimeloyl-D-alanyl-D-alanine + UDP-N-acetyl-alpha-D-glucosamine = di-trans,octa-cis-undecaprenyl diphospho-[N-acetyl-alpha-D-glucosaminyl-(1->4)]-N-acetyl-alpha-D-muramoyl-L-alanyl-D-glutamyl-meso-2,6-diaminopimeloyl-D-alanyl-D-alanine + UDP + H(+) [RHEA:31227]
Other members. Genes: murJ (BON30_36700, A0A1L9B0N0), BON30_22465 (A0A1L9B9Q2)
